Gut microbiome atlas model msp_1302: Glycolysis / Gluconeogenesis
Organism: unclassified Clostridiales 5 (metagenomic species pangenome msp_1302)
17 reactions.
The model file names no subsystems; reactions are grouped by the subsystem or pathway that their identifiers have in BiGG, VMH, KEGG or MetaCyc, so a group may be only a fragment of its pathway.

reaction | equation | compartment | EC | gene rule | PMID
rxn00247: ATP:oxaloacetate carboxy-lyase (transphosphorylating) | ATP + Oxaloacetate + H+ → ADP + CO2 + Phosphoenolpyruvate | cytosol | 4.1.1.49 | - | -
rxn00148: ATP:pyruvate O2-phosphotransferase | ADP + Phosphoenolpyruvate → ATP + Pyruvate | cytosol | 2.7.1.40 | - | -
rxn00499: (S)-Lactate:NAD+ oxidoreductase | NADH + Pyruvate + H+ → NAD + L-Lactate | cytosol | 1.1.1.27 | - | -
rxn13974: pyruvate:ferredoxin 2-oxidoreductase (CoA-acetylating) | CoA + Pyruvate + 2 Oxidizedferredoxin → CO2 + Acetyl-CoA + 2 H+ + 2 Reducedferredoxin | cytosol | 1.2.7.1 | - | -
rxn01871: acetyl-CoA:enzyme N6-(dihydrolipoyl)lysine S-acetyltransferase | Acetyl-CoA + Dihydrolipoamide ⇌ CoA + S-Acetyldihydrolipoamide | cytosol | 2.3.1.12 | - | -
rxn00459: 2-Phospho-D-glycerate hydro-lyase | 2-Phospho-D-glycerate ⇌ H2O + Phosphoenolpyruvate | cytosol | 4.2.1.11 | - | -
rxn00536: Ethanol:NADP+ oxidoreductase | NADP + Ethanol ⇌ NADPH + H+ + Acetaldehyde | cytosol | 1.1.1.2, 1.1.1.71 | - | -
rxn00543: Ethanol:NAD+ oxidoreductase | NAD + Ethanol ⇌ NADH + H+ + Acetaldehyde | cytosol | 1.1.1.1, 1.1.1.71 | - | -
rxn00704: alpha-D-Glucose 1-phosphate 1,6-phosphomutase | Glucose-1-phosphate ⇌ D-glucose-6-phosphate | cytosol | 5.4.2.2, 5.4.2.5 | - | -
rxn01977: alpha-D-Glucose 6-phosphate ketol-isomerase | D-glucose-6-phosphate ⇌ beta-D-Glucose 6-phosphate | cytosol | 5.1.3.15, 5.3.1.9 | - | -
rxn02380: beta-D-Glucose 6-phosphate ketol-isomerase | beta-D-Glucose 6-phosphate ⇌ D-fructose-6-phosphate | cytosol | 5.3.1.9 | - | -
rxn00747: D-Glyceraldehyde-3-phosphate ketol-isomerase | Glyceraldehyde3-phosphate ⇌ Glycerone-phosphate | cytosol | 5.3.1.1 | - | -
rxn00781: D-Glyceraldehyde-3-phosphate:NAD+ oxidoreductase(phosphorylating) | NAD + Phosphate + Glyceraldehyde3-phosphate ⇌ NADH + 1,3-Bisphospho-D-glycerate | cytosol | 1.2.1.12, 1.2.1.13, 1.2.1.59 | - | -
rxn01100: ATP:3-phospho-D-glycerate 1-phosphotransferase | ADP + 1,3-Bisphospho-D-glycerate → ATP + H+ + 3-Phosphoglycerate | cytosol | 2.7.2.3 | - | -
rxn01106: 2-Phospho-D-glycerate 2,3-phosphomutase | 2-Phospho-D-glycerate ⇌ 3-Phosphoglycerate | cytosol | 5.4.2.1, 5.4.2.4 | - | -
rxn01171: alpha-D-Glucose 1-epimerase | D-Glucose ⇌ beta-D-Glucose | cytosol | 5.1.3.3 | - | -
rxn01169: ATP:D-glucose 6-phosphotransferase | ATP + beta-D-Glucose → ADP + beta-D-Glucose 6-phosphate | cytosol | 2.7.1.1, 2.7.1.2 | - | -